Organism: Trametes cinnabarina. Proteins placed by automatic annotation (unreviewed entries).

Sub-pathway: 2-oxobutanoate from L-threonine
Step 1 of 1: threonine ammonia-lyase (EC 4.3.1.19). Genes: BN946_scf185042.g40 (A0A060S9S2)
  L-threonine = 2-oxobutanoate + NH4(+) [RHEA:22108]

Sub-pathway: L-isoleucine from 2-oxobutanoate
Step 1 of 4: acetolactate synthase (EC 2.2.1.6). Genes: BN946_scf185042.g156 (A0A060SAE0)
  2 pyruvate + H(+) = (2S)-2-acetolactate + CO2 [RHEA:25249]
Step 2 of 4: ketol-acid reductoisomerase (NADP(+)) (EC 1.1.1.86); ketol-acid reductoisomerase [NAD(P)(+)] (EC 1.1.1.383). Genes: BN946_scf184298.g35 (A0A060SWV9)
  (2R)-2,3-dihydroxy-3-methylbutanoate + NADP(+) = (2S)-2-acetolactate + NADPH + H(+) [RHEA:22068]
  (2R,3R)-2,3-dihydroxy-3-methylpentanoate + NADP(+) = (S)-2-ethyl-2-hydroxy-3-oxobutanoate + NADPH + H(+) [RHEA:13493]
Step 3 of 4: dihydroxy-acid dehydratase (EC 4.2.1.9). Genes: BN946_scf184980.g36 (A0A060SDP4), BN946_scf184909.g2 (A0A060SG78)
  (2R,3R)-2,3-dihydroxy-3-methylpentanoate = (S)-3-methyl-2-oxopentanoate + H2O [RHEA:27694]
  (2R)-2,3-dihydroxy-3-methylbutanoate = 3-methyl-2-oxobutanoate + H2O [RHEA:24809]

Pathway: L-isoleucine biosynthesis (amino-acid biosynthesis) in Trametes cinnabarina.
